Organism: Nocardiopsis alborubida. Proteins placed by automatic annotation (unreviewed entries).

Sub-pathway: 2,5-dioxopentanoate from D-glucarate
Step 2 of 2: 5-dehydro-4-deoxyglucarate dehydratase (EC 4.2.1.41). Genes: kdgD (HGB44_29770, A0A7X6MHR2), HGB44_09145 (A0A7X6RQ59)
  5-dehydro-4-deoxy-D-glucarate + H(+) = 2,5-dioxopentanoate + CO2 + H2O [RHEA:24608]

Pathway: D-glucarate degradation (carbohydrate acid metabolism) in Nocardiopsis alborubida.
